# Inositol phosphate metabolism - Bacteroides stercoris
KEGG pathway bste00562
Organism: Bacteroides stercoris (Prokaryotes > Bacteria > Bacteroidota > Bacteroides)
The steps and any description are KEGG's general ones. This genome's genes are matched to them by orthology.
Class: Metabolism > Carbohydrate metabolism

[Reactions]
- 1D-myo-Inositol 3-phosphate => myo-Inositol. 1D-myo-Inositol 3-phosphate + H2O <=> myo-Inositol + Orthophosphate (R01187, EC 3.1.3.25). Catalysed by myo-inositol-1(or 4)-monophosphatase: K6V31_05980.
- Inositol 1-phosphate => myo-Inositol. Inositol 1-phosphate + H2O <=> myo-Inositol + Orthophosphate (R01185, EC 3.1.3.25). Catalysed by myo-inositol-1(or 4)-monophosphatase: K6V31_05980.
- 1D-myo-Inositol 3-phosphate => 1-Phosphatidyl-1D-myo-inositol 3-phosphate. 1D-myo-Inositol 3-phosphate + CDP-diacylglycerol <=> 1-Phosphatidyl-1D-myo-inositol 3-phosphate + CMP (R13328, EC 2.7.8.-). Catalysed by phosphatidylinositol phosphate synthase: K6V31_16105.
- myo-Inositol 4-phosphate => myo-Inositol. myo-Inositol 4-phosphate + H2O <=> myo-Inositol + Orthophosphate (R01186, EC 3.1.3.25). Catalysed by myo-inositol-1(or 4)-monophosphatase: K6V31_05980.
- D-Glucose 6-phosphate <=> 1D-myo-Inositol 3-phosphate (R07324, EC 5.5.1.4). Catalysed by myo-inositol-1-phosphate synthase: K6V31_16090.

[Other genes on the map]
- K6V31_14205: phosphatidylinositol-specific phospholipase
